Selenium Metabolism (SMP0645444)

Organism: Raoultella planticola
Category: Metabolite Pathway / Metabolic
Propagated by homology from SMP0001908

Reactions among these elements:
1. glutathioselenol => Hydrogen selenide
2. Selenite => Selenic acid
3. Selenic acid + 2 Hydrogen Ion + 2 Electron => Selenite + Water; catalysed by Nitrate Reductase
4. Selenite => Selenodiglutathione
5. Selenodiglutathione => glutathioselenol
6. Selenodiglutathione + Glutathione => Oxidized glutathione + glutathioselenol
7. Selenite + 4 Glutathione + 2 Hydrogen Ion => Selenodiglutathione + Oxidized glutathione + 3 Water

Proteins:
Sulfate transport system permease protein cysW; ABC transporter; Sulfate transport system permease protein cysT; Respiratory nitrate reductase 1 alpha chain; Respiratory nitrate reductase 1 beta chain; Nitrate reductase; Respiratory nitrate reductase subunit gamma

Genes in the diagram:
narI

Compounds and other labels in the diagram:
ABC Transporter; Adenosine monophosphate; Adenosine triphosphate; Electron; Glutathione; glutathioselenium; glutathioselenol; Hydrogen Ion; Hydrogen selenide; hydrogen selenide ion; Hydroxide; molybdenum cofactor; NADP; NADPH; Oxidized glutathione; Phosphate; Protein; Selenic acid; Selenite; Selenium; Selenodiglutathione; Selenophosphate; Water

Summary:
The selenium metabolism begins with the introduction of selenate and selenite to the cytosol through a sulphate permease system. Once in the cell, selenate can be reduced to selenite through nitrate reductases A and Z. Selenite then interacts with glutathione and 2 hydrogen ions resulting in the release of 2 water molecules, a hydroxide molecule, a glutathione disulfide and a selenodiglutathione. The latter compound then reacts with NADPH+H resulting in the release of a NADP, a glutathione and a glutathioselenol. Glutathiolselenol can then be oxidize resulting in a a glutathiolselenol ion which can then interact with a water molecule resulting in a release of glutathion and selenium Glutathiolselenol can also react with NADPH and hydrogen ion resulting in a release of glutathione, NADP, a hydroxide molecule and a hydrogen selenide. This compound can react in a reversible reaction by being oxidized resulting in a hydrogen selenide ion . This compound can then be phosphorylated by interacting with an ATP and releasing a AMP, a phosphate and a selenophosphate.